A KEGG organism pathway
Organism: Aneurinibacillus thermoaerophilus (Prokaryotes > Bacteria > Bacilli > Aneurinibacillus)
Projected from a reference pathway through KEGG orthologs, so not all of it need apply to this organism.

Reactions
Homogentisate => 4-Maleylacetoacetate. Homogentisate + Oxygen <=> 4-Maleylacetoacetate (R02519, EC 1.13.11.5). Catalysed by homogentisate 1,2-dioxygenase: K3F53_01020.
Acrylic acid => Propenoyl-CoA. Acetyl-CoA + Acrylic acid <=> Acetate + Propenoyl-CoA (R05509, EC 2.8.3.12). Catalysed by glutaconate CoA-transferase, subunit A: K3F53_05445, K3F53_09645; glutaconate CoA-transferase, subunit B: K3F53_05450, K3F53_09640.

The pathway described above: Styrene degradation - Aneurinibacillus thermoaerophilus
KEGG pathway athe00643
Class: Metabolism > Xenobiotics biodegradation and metabolism
